GDP-mannose metabolism

Organism: Ficus carica
Source: Plant Reactome R-FCR-1119628

Inferred computationally, by protein orthology, from the curated rice pathway; names of forms and residue numbers follow that pathway's proteins.

Parent pathway: Carbohydrate metabolism

Steps in order:

Step 1: Mannokinase
Inputs: Man + ATP
Outputs: Man6P + ADP
Takes place in: cytosol
Catalyst: FCD_00019158, mannokinase activity (EC 2.7.1.7)
Where:
  Man = D-mannopyranose
  Man6P = D-mannopyranose 6-phosphate(2-)
Next: step 3, step 2
Leads on, in another pathway, to: mannose-6-phosphate->fructose-6-phosphate (in Mannose degradation)

Step 2: Conversion of F6P to M6P
Inputs: Fru(6)P
Outputs: Man6P
Takes place in: cytosol
Catalyst: FCD_00019663, mannose-6-phosphate isomerase activity (EC 5.3.1.8)
Where:
  Fru(6)P = beta-D-fructofuranose 6-phosphate(2-)
Follows, from another pathway: Conversion of G6P to F6P (in Ascorbate biosynthesis)
Next: step 3

Step 3: Conversion of M6P to M1P
Inputs: Man6P
Outputs: alpha-D-mannose 1-phosphate
Takes place in: cytosol
Catalyst: Homologues of phosphomannomutase, phosphomannomutase activity (EC 5.4.2.8)
Where:
  Homologues of phosphomannomutase = any of FCD_00029350, FCD_00032372
Leads on, in another pathway, to: Conversion of M1P to GDP-mannose (in Ascorbate biosynthesis)

Members (4): FCD_00019158, FCD_00019663, FCD_00029350, FCD_00032372